Organism: Mus musculus (translated from human by orthology)
Modification: phosphorylation

Substrates and sites (the sources may list a subunit or partner of the modifying enzyme):
Akt1: Ser473 [PhosphoSite]

Enzyme: Pik3r1
Protein name: Phosphatidylinositol 3-kinase regulatory subunit alpha